Fructose and mannose metabolism - Pan troglodytes (chimpanzee)
KEGG pathway ptr00051
Organism: Pan troglodytes (chimpanzee) (Eukaryotes > Animals > Mammals > Primates)
The steps and any description are KEGG's general ones. This genome's genes are matched to them by orthology.
Class: Metabolism > Carbohydrate metabolism

## GDP-Man biosynthesis, Man => GDP-Man (module M01015, complete in this genome)
(1) D-Mannose => D-Mannose 6-phosphate. ATP + D-Mannose <=> ADP + D-Mannose 6-phosphate (R01326, EC 2.7.1.1). Catalysed by hexokinase: 100614100, HKDC1 (450504), HK1 (450505), HK3 (462298), HK2 (741291).
(2) D-Mannose 6-phosphate <=> D-Mannose 1-phosphate (R01818, EC 5.4.2.8). Catalysed by phosphomannomutase: PMM2 (453905), PMM1 (458867).
(3) D-Mannose 1-phosphate => GDP-mannose. GTP + D-Mannose 1-phosphate <=> Diphosphate + GDP-mannose (R00885, EC 2.7.7.13). Catalysed by mannose-1-phosphate guanylyltransferase: GMPPA (459966), GMPPB (460378).

## GDP-L-Fuc biosynthesis, GDP-Man => GDP-L-Fuc (module M01016, complete in this genome)
(1) GDP-mannose => GDP-4-dehydro-6-deoxy-D-mannose. GDP-mannose <=> GDP-4-dehydro-6-deoxy-D-mannose + H2O (R00888, EC 4.2.1.47). Catalysed by GDPmannose 4,6-dehydratase: GMDS (462390).
(2) GDP-4-dehydro-6-deoxy-D-mannose => GDP-L-fucose. GDP-L-fucose + NADP+ <=> GDP-4-dehydro-6-deoxy-D-mannose + NADPH + H+ (R05692, EC 1.1.1.271). Catalysed by GDP-L-fucose synthase: GFUS (464445).

## Further reactions
- D-Fructose 6-phosphate <=> D-Mannose 6-phosphate. D-Mannose 6-phosphate <=> D-Fructose 6-phosphate (R00772, EC 5.3.1.8). Catalysed by mannose-6-phosphate isomerase: MPI (453748).
- D-Fructose => D-Fructose 6-phosphate. ATP + D-Fructose <=> ADP + D-Fructose 6-phosphate (R00760, EC 2.7.1.1). Catalysed by hexokinase: 100614100, HKDC1, HK1, HK3, HK2.
- D-Fructose 6-phosphate => D-Fructose 1,6-bisphosphate. ATP + D-Fructose 6-phosphate <=> ADP + D-Fructose 1,6-bisphosphate (R00756, EC 2.7.1.11). Catalysed by 6-phosphofructokinase 1: PFKP (450266), PFKM (451863), PFKL (458602).
- D-Fructose 1,6-bisphosphate => D-Fructose 6-phosphate. D-Fructose 1,6-bisphosphate + H2O <=> D-Fructose 6-phosphate + Orthophosphate (R00762, EC 3.1.3.11). Catalysed by fructose-1,6-bisphosphatase I: FBP1 (465260), FBP2 (465261).
- D-Fructose 1,6-bisphosphate <=> D-Glyceraldehyde 3-phosphate. D-Fructose 1,6-bisphosphate <=> Glycerone phosphate + D-Glyceraldehyde 3-phosphate (R01068, EC 4.1.2.13). Catalysed by fructose-bisphosphate aldolase, class I: ALDOA (454362), ALDOB (464623), ALDOC (493951).
- D-Glyceraldehyde 3-phosphate <=> Glycerone phosphate (R01015, EC 5.3.1.1). Catalysed by triosephosphate isomerase (TIM): TPI1 (451799).
- beta-D-Fructose 2,6-bisphosphate => D-Fructose 6-phosphate. beta-D-Fructose 2,6-bisphosphate + H2O <=> D-Fructose 6-phosphate + Orthophosphate (R00763, EC 3.1.3.46). Catalysed by 6-phosphofructo-2-kinase / fructose-2,6-biphosphatase 3: PFKFB3 (738397); fructose-2,6-bisphosphatase: TIGAR (466924); 6-phosphofructo-2-kinase / fructose-2,6-biphosphatase 1: PFKFB1 (465657); 6-phosphofructo-2-kinase / fructose-2,6-biphosphatase 2: PFKFB2 (457687); 6-phosphofructo-2-kinase / fructose-2,6-biphosphatase 4: PFKFB4 (460346).
- D-Fructose => D-Fructose 1-phosphate. ATP + D-Fructose <=> ADP + D-Fructose 1-phosphate (R00866, EC 2.7.1.3). Catalysed by ketohexokinase: KHK (740614).
- D-Fructose 1-phosphate <=> Glycerone phosphate + D-Glyceraldehyde (R02568, EC 4.1.2.13). Catalysed by fructose-bisphosphate aldolase, class I: ALDOA, ALDOB, ALDOC.
- D-Glyceraldehyde => D-Glyceraldehyde 3-phosphate. ATP + D-Glyceraldehyde <=> ADP + D-Glyceraldehyde 3-phosphate (R01059, EC 2.7.1.28). Catalysed by triose/dihydroxyacetone kinase / FAD-AMP lyase (cyclizing): TKFC (466626).
- beta-D-Fructose 2,6-bisphosphate => beta-D-Fructose 6-phosphate. beta-D-Fructose 2,6-bisphosphate + H2O <=> beta-D-Fructose 6-phosphate + Orthophosphate (R02731, EC 3.1.3.46). Catalysed by 6-phosphofructo-2-kinase / fructose-2,6-biphosphatase 3: PFKFB3; fructose-2,6-bisphosphatase: TIGAR.
- D-Sorbitol <=> D-Fructose. D-Sorbitol + NAD+ <=> D-Fructose + NADH + H+ (R00875, EC 1.1.1.14). Catalysed by L-iditol 2-dehydrogenase: 107968609, SORD (453394).
- D-Sorbitol <=> alpha-D-Glucose. D-Sorbitol + NADP+ <=> alpha-D-Glucose + NADPH + H+ (R01787, EC 1.1.1.21). Catalysed by aldehyde reductase: AKR1B10 (463867), AKR1B15 (736853), AKR1B1 (737737).
- L-Fucose => L-Fucose 1-phosphate. ATP + L-Fucose <=> ADP + L-Fucose 1-phosphate (R03161, EC 2.7.1.52). Catalysed by fucokinase: FCSK (468015).
- L-Fucose 1-phosphate <=> GDP-L-fucose. GTP + L-Fucose 1-phosphate <=> Diphosphate + GDP-L-fucose (R01951, EC 2.7.7.30). Catalysed by fucose-1-phosphate guanylyltransferase: FPGT (100533984).
- L-Fucose => L-Fucono-1,5-lactone. L-Fucose + NAD+ <=> L-Fucono-1,5-lactone + NADH + H+ (R08926, EC 1.1.1.122). Catalysed by D-threo-aldose 1-dehydrogenase: HSD17B14 (747021).
- L-Fuconate => 2-Dehydro-3-deoxy-L-fuconate. L-Fuconate <=> 2-Dehydro-3-deoxy-L-fuconate + H2O (R03688, EC 4.2.1.68). Catalysed by L-fuconate dehydratase: ENOSF1 (739934).

## Compounds on the reference map, across all species
D-Fructose 6-phosphate; D-Fructose; GDP-mannose; Glycerone phosphate; D-Glyceraldehyde 3-phosphate; D-Mannose; (S)-Lactate; L-Sorbose; alpha-D-Glucose; D-Mannose 6-phosphate; GDP-L-fucose; D-Fructose 1,6-bisphosphate; Mannitol; (S)-Lactaldehyde; Mannan; L-Rhamnose; D-Glyceraldehyde; D-Mannose 1-phosphate; D-Mannitol 1-phosphate; beta-D-Fructose 2,6-bisphosphate; D-Sorbitol; L-Rhamnulose; GDP-D-mannuronate; L-Fucose; D-Fructose 1-phosphate; Sorbitol 6-phosphate; L-Fuculose 1-phosphate; L-Rhamnulose 1-phosphate; GDP-4-dehydro-6-deoxy-D-mannose; Fructan; D-Allose; L-Fuconate; L-Fuculose; (Alginate)n; L-Rhamnonate; L-Rhamnofuranose; 1,4-beta-D-Mannan; Sorbose 1-phosphate; D-Allose 6-phosphate; GDP-6-deoxy-D-talose; L-Fucose 1-phosphate; L-Rhamnono-1,4-lactone; GDP-6-deoxy-D-mannose; beta-D-Fructose 2-phosphate; 2-Dehydro-3-deoxy-L-fuconate; 2-Dehydro-3-deoxy-L-rhamnonate; (beta-D-Mannuronate)n; Oligouronide with 4-deoxy-alpha-L-erythro-hex-4-enopyranuronosyl group; ADP-mannose; 2-(alpha-D-Mannosyl)-3-phosphoglycerate; 2-O-(alpha-D-Mannosyl)-D-glycerate; L-Fucono-1,5-lactone; D-Allulose 6-phosphate; 2,4-Diketo-3-deoxy-L-fuconate; beta-L-Fucopyranose

## Modules complete in this genome
- GDP-L-Fuc biosynthesis, GDP-Man => GDP-L-Fuc (M01016)
- GDP-Man biosynthesis, Man => GDP-Man (M01015)
- GDP-Man biosynthesis, Fru-6P => GDP-Man (M01000)

## Related pathways
- Glycolysis / Gluconeogenesis; Galactose metabolism; Ascorbate and aldarate metabolism; N-Glycan biosynthesis; Amino sugar and nucleotide sugar metabolism; Pyruvate metabolism
